Organism: Punica granatum
Source: MapMan bin assignment (PLAZA 5.0)

Genes assigned to this bin (2):
- PGR031G2642
- PGR142G0104

MapMan bin: RNA processing > mRNA silencing > transacting siRNA pathway > DRB4-DRB7.1 dsRNA-binding regulator complex > component DRB7
Identifier: 16.9.1.4.2
Parent bin: RNA processing > mRNA silencing > transacting siRNA pathway > DRB4-DRB7.1 dsRNA-binding regulator complex
